Pathway: Cobalamin transport and metabolism - Sphingobium fuliginis KK22
KEGG pathway sbar04980
Organism: Sphingobium fuliginis KK22 (Prokaryotes > Bacteria > Alphaproteobacteria > Sphingobium)
The steps and any description are KEGG's general ones. This genome's genes are matched to them by orthology.
Class: Organismal Systems > Digestive system

[Interactions and regulation (reference wiring, genes placed by orthology)]
* H5V43_16175 [MMAB] activates Cob(II)alamin by binding.
* Cobamide coenzyme activates scpA.

[Genes]
* H5V43_16175: cob(I)yrinic acid a,c-diamide adenosyltransferase [K00798; EC 2.5.1.17]
* scpA (H5V43_05860): methylmalonyl-CoA mutase [K01847; EC 5.4.99.2]
* H5V43_10635: homocysteine S-methyltransferase family protein [K00548; EC 2.1.1.13]
* metH (H5V43_10640): methionine synthase [K00548; EC 2.1.1.13]
